Clusters of the STRING functional association network
Organism: Hungatella hathewayi

Pyrimidine biosynthesis: carB_1, pyrB, pyrI, pyrE, pyrD_1, pyrK_1, pyrF, carA, carB_2, CUP11914.1, pyrC
Pyrimidine biosynthesis: pyrB, pyrI, carA, carB_2, pyrC
Small ribosomal subunit, and 50S ribosomal protein L30e-like: rpsL, rpsG, rpsS, rpsQ, rpsE, rpsD, CUO70969.1
Mixed, incl. Sulfur amino acid biosynthetic process, and Cys/Met metabolism, pyridoxal phosphate-dependent enzyme: cysK, CUN62714.1, CUN62772.1, CUN66193.1, metI, metN2, metK, metF_1, cysE_1, mta_2, cysE_2, CUO40264.1, mdeA, metE, metF_2, CUO63136.1, metH, mtnN, cysD2, metA, CUP18332.1, mccB, luxS, patB_2
Sulfur amino acid biosynthetic process, and Cys/Met metabolism, pyridoxal phosphate-dependent enzyme: cysK, CUN62714.1, CUN62772.1, CUN66193.1, metI, metN2, metK, metF_1, cysE_1, cysE_2, mdeA, metE, metF_2, CUO63136.1, metH, cysD2, metA, mccB, patB_2
Sulfur amino acid biosynthetic process, and Cys/Met metabolism, pyridoxal phosphate-dependent enzyme: cysK, metK, metF_1, cysE_1, cysE_2, mdeA, metE, metF_2, CUO63136.1, metH, cysD2, metA, mccB
S-methyltransferase activity, and FAD-linked oxidoreductase-like: metK, metF_1, metE, metF_2, CUO63136.1, metH, mccB
Methyltransferase type 11, and Quorum sensing: mta_2, CUO40264.1, mtnN, CUP18332.1, luxS
Mixed, incl. Asparagine metabolic process, and DegT/DnrJ/EryC1/StrS aminotransferase family: nadB, ansA, asnO, trmL, patA, CUO80029.1, CUO80054.1, CUO80082.1, CUO80102.1, hemZ_2, rimN, asnA, CUO80303.1, ygeA, CUP35297.1, yabJ, aspC_2, mleN_2
Mixed, incl. Putative peptidoglycan binding domain, and SpoU rRNA Methylase family: trmL, patA, CUO80029.1, CUO80054.1, CUO80082.1
Asparagine metabolic process, and Asp/Glu racemase: nadB, ansA, asnO, asnA, ygeA
Mixed, incl. Glycerophospholipid metabolism, and Alpha/Beta hydrolase fold: CUN40091.1, CUN40146.1, CUN46529.1, gmk_1, rimO, pgsA_1, ygaD, CUN46724.1, UbiD, CUN46772.1, CUN46793.1, CUN46819.1, CUN49127.1, gpsA, plsY, bcrC, cls_1, plsC_1, fold5, mgtA_1, pgsA_2, CUO40786.1, cls_3, gldA, uppP, ugpQ_2, yutF_1, CUO61824.1, dagK, rssA_2, CUO77446.1, plsC_2, norM_3, CUO93152.1, ugpQ_3, PgpB, pip_2, CUP21453.1, odh, ytpA, glpK, lhgO, trxB_7, CUP31239.1, CUP31269.1, ytlR, glpK3
Mixed, incl. Glycerophospholipid metabolism, and Alpha/Beta hydrolase fold: CUN46529.1, gmk_1, rimO, pgsA_1, ygaD, CUN46724.1, UbiD, CUN46772.1, CUN46793.1, CUN46819.1, gpsA, plsY, bcrC, plsC_1, fold5, mgtA_1, pgsA_2, CUO40786.1, gldA, uppP, ugpQ_2, yutF_1, CUO61824.1, dagK, rssA_2, CUO77446.1, plsC_2, ugpQ_3, PgpB, pip_2, CUP21453.1, odh, ytpA, glpK, lhgO, trxB_7, CUP31239.1, CUP31269.1, ytlR, glpK3
Mixed, incl. Glycerophospholipid metabolism, and Glycerol kinase activity: gpsA, plsY, bcrC, plsC_1, fold5, mgtA_1, CUO40786.1, gldA, uppP, ugpQ_2, yutF_1, CUO61824.1, dagK, rssA_2, plsC_2, ugpQ_3, PgpB, CUP21453.1, odh, ytpA, glpK, lhgO, trxB_7, CUP31239.1, CUP31269.1, ytlR, glpK3
Glycerolipid metabolism, and Acid phosphatase homologues: gpsA, plsY, bcrC, plsC_1, fold5, mgtA_1, gldA, uppP, ugpQ_2, yutF_1, CUO61824.1, dagK, rssA_2, plsC_2, ugpQ_3, PgpB, ytpA, glpK, ytlR, glpK3
glycerol-3-phosphate metabolic process, and Phosphate acyltransferases: gpsA, plsY, plsC_1, gldA, yutF_1, plsC_2, glpK, glpK3
Mixed, incl. Large ribosomal subunit, and Translation protein SH3-like domain superfamily: rplC, rplW, rplV, rpmC, rplX, rplF, rpmD, CUN86145.1, rplM, rplA, rplJ
Diacylglycerol kinase, catalytic domain, and Lipid degradation: fold5, mgtA_1, CUO61824.1, dagK, ytlR
Mixed, incl. Large ribosomal subunit, and Nucleotide-binding alpha-beta plait domain superfamily: rplC, rplW, rplV, rpmC, rplM, rplA
Mixed, incl. CDP-alcohol phosphatidyltransferase, and Alpha/beta hydrolase family: CUN46529.1, gmk_1, rimO, pgsA_1, ygaD, CUN46724.1, UbiD, CUN46772.1, CUN46793.1, CUN46819.1, pgsA_2, CUO77446.1, pip_2
Mixed, incl. Methylthiotransferase, and Sporulation: rimO, CUN46724.1, UbiD, CUN46772.1, CUN46793.1
CDP-alcohol phosphatidyltransferase, and Alpha/beta hydrolase family: pgsA_1, ygaD, pgsA_2, CUO77446.1, pip_2
Mixed, incl. Phospholipase D-like domain, and Histidinol-phosphatase activity: CUN40146.1, CUN49127.1, cls_1, cls_3, norM_3, CUO93152.1
Mixed, incl. Helix_turn_helix, mercury resistance, and Sigma-70 region 3: CUN56404.1, CUN56475.1, trmK, sigA_1, dnaG_1, dgt_1, bmrR_1, zntR_1, CUN93571.1, bmrR_2, bmrR_3, mta_1, CUO29654.1, CUO29676.1, CUO29703.1, ytfL, bmrR_4, cueR_2, sigA_2, bmrR_5, sigA_3, CUO62530.1, CUO88895.1, cdaR_3, ygbN_3, spxA, CUP24098.1, bmrR_6, mta_3, CUP36943.1, CUP36954.1, rpoD, ywqN_4, merR1
Helix_turn_helix, mercury resistance, and Sigma-70 region 3: CUN56404.1, CUN56475.1, trmK, sigA_1, dnaG_1, dgt_1, bmrR_1, zntR_1, bmrR_3, mta_1, bmrR_4, cueR_2, sigA_2, bmrR_5, sigA_3, CUO62530.1, bmrR_6, mta_3, CUP36943.1, CUP36954.1, rpoD, ywqN_4, merR1
Helix_turn_helix, mercury resistance, and Sigma-70 region 3: bmrR_1, zntR_1, bmrR_3, mta_1, bmrR_4, cueR_2, sigA_2, bmrR_5, sigA_3, CUO62530.1, bmrR_6, mta_3, CUP36943.1, CUP36954.1, rpoD, ywqN_4, merR1
GyrI-like small molecule binding domain, and Sigma-70 region 3: bmrR_1, zntR_1, bmrR_3, mta_1, bmrR_4, sigA_2, sigA_3, CUO62530.1, bmrR_6, merR1
Sigma-70 region 3, and Helix_turn_helix, mercury resistance: bmrR_1, zntR_1, sigA_2, sigA_3, merR1
Mixed, incl. Primosome, and dNTP triphosphohydrolase: CUN56475.1, trmK, sigA_1, dnaG_1, dgt_1
Mixed, incl. CNNM, transmembrane domain, and Acetyltransferase (GNAT) domain: CUO29654.1, CUO29676.1, CUO29703.1, ytfL, CUO88895.1
Translation protein SH3-like domain superfamily, and Large ribosomal subunit rRNA binding: rplX, rplF, rpmD, CUN86145.1, rplJ
Coenzyme A metabolic process, and Prolyl oligopeptidase family: CUN66306.1, yqeY, CUN66457.1, coaBC, coaX
Mixed, incl. GIY-YIG endonuclease, and K Homology domain, type 1: CUO13502.1, CUO91044.1, CUO91057.1, speA, gmk_2, CUO91106.1, tpl, yfiC, rsmI, rny
Mixed, incl. GIY-YIG endonuclease, and K Homology domain, type 1: CUO13502.1, tpl, yfiC, rsmI, rny
Mixed, incl. Guanylate kinase homologues., and Cys/Met metabolism PLP-dependent enzyme: CUO91044.1, CUO91057.1, speA, gmk_2, CUO91106.1
Mostly uncharacterized, incl. TPR repeat, and Type IV leader peptidase family: sleB_1, CUN60148.1, GcvP, CUN84064.1, CUN97468.1, CUN98447.1, senX3_1, degV, CUN98553.1, CUN98595.1, CUN98623.1, CUO00627.1, CUO01573.1, cdaR_1, CUO31452.1, CUO35182.1, prsA3, CUO62779.1, CUO67357.1, Rnd, CUO67428.1, CUO67447.1, CUO76860.1, ydhD_1, mecB, CUO92197.1, CUO92628.1, CUO97763.1, CUO97780.1, dacA, CUO97842.1, CUP23517.1, CUP23550.1, ptlH, CUP23602.1, CUP23638.1, CUP23660.1, PolC, NUC1, CUP23739.1, CUP23770.1, CUP23790.1, gluP, hit_1, sigM_5, CUP25603.1, recR, SpoVK, ywpJ, CUP25729.1, dnaD, dnaC_2, prs_2, brnQ
Mostly uncharacterized, incl. TPR repeat, and Type IV leader peptidase family: sleB_1, CUN60148.1, GcvP, CUN84064.1, CUN97468.1, CUO00627.1, CUO01573.1, cdaR_1, CUO31452.1, CUO35182.1, prsA3, CUO62779.1, CUO67357.1, Rnd, CUO67428.1, CUO67447.1, CUO76860.1, ydhD_1, mecB, CUO92197.1, CUO92628.1, CUO97763.1, CUO97780.1, dacA, CUO97842.1, CUP23517.1, CUP23550.1, ptlH, CUP23602.1, CUP23638.1, CUP23660.1, PolC, NUC1, CUP23739.1, CUP23770.1, CUP23790.1, gluP, hit_1, sigM_5, CUP25603.1, recR, SpoVK, ywpJ, CUP25729.1, dnaD, dnaC_2, prs_2, brnQ
Mostly uncharacterized, incl. TPR repeat, and Type IV leader peptidase family: sleB_1, CUN60148.1, GcvP, CUN84064.1, CUN97468.1, CUO00627.1, CUO01573.1, cdaR_1, CUO31452.1, CUO35182.1, prsA3, CUO62779.1, CUO67357.1, Rnd, CUO67428.1, CUO67447.1, CUO76860.1, ydhD_1, mecB, CUO92197.1, CUO92628.1, CUO97763.1, CUO97780.1, dacA, CUO97842.1, CUP23517.1, CUP23550.1, ptlH, CUP23602.1, CUP23638.1, CUP23660.1, PolC, NUC1, CUP23739.1, CUP23770.1, CUP23790.1, gluP, hit_1, sigM_5, dnaD, dnaC_2, prs_2, brnQ
Mostly uncharacterized, incl. TPR repeat, and Bacterial SH3 domain homologues: sleB_1, CUN60148.1, GcvP, CUN84064.1, CUN97468.1, CUO00627.1, CUO01573.1, cdaR_1, CUO31452.1, CUO35182.1, prsA3, CUO62779.1, CUO67357.1, Rnd, CUO67428.1, CUO67447.1, CUO76860.1, ydhD_1, mecB, CUO92197.1, CUO92628.1, CUO97763.1, CUO97780.1, dacA, CUO97842.1, dnaD, dnaC_2, prs_2, brnQ
Mostly uncharacterized, incl. TPR repeat, and Bacterial SH3 domain homologues: sleB_1, CUN60148.1, GcvP, CUN84064.1, CUN97468.1, CUO00627.1, CUO01573.1, cdaR_1, CUO31452.1, CUO35182.1, prsA3, CUO62779.1, Rnd, CUO67428.1, CUO67447.1, CUO76860.1, ydhD_1, mecB, CUO92197.1, CUO92628.1, CUO97763.1, CUO97780.1, dacA, CUO97842.1
